Organism: Pestalotiopsis fici W106-1. Proteins placed by automatic annotation (unreviewed entries).

Sub-pathway: D-glucuronate from myo-inositol
Step 1 of 1: inositol oxygenase (EC 1.13.99.1). Genes: PFICI_02677 (W3XGT3)
  myo-inositol + O2 = D-glucuronate + H2O + H(+) [RHEA:23696]

Pathway: myo-inositol degradation into D-glucuronate (polyol metabolism) in Pestalotiopsis fici W106-1.
